Protein translocation > chloroplast > inner envelope TIC translocation system > translocation channel (Tic110)
Marchantia polymorpha, MapMan bin assignment (PLAZA 5.0)

Identifier: 23.1.3.2
Parent bin: Protein translocation > chloroplast > inner envelope TIC translocation system

Genes assigned to this bin (1):
- Mapoly0002s0142
